Transport, periplasmatic in Edwardsiella tarda 080813 (part 4 of 5)
Subsystem of AGORA2 Edwardsiella tarda 080813, a genome-scale metabolic model of Edwardsiella tarda 080813, version 2.01. It holds 1002 reactions.

reaction | equation | compartment | EC | gene rule | PMID
beta-glucuronidase reaction product export Ketoprofen (2-(3-Benzoylphenyl)Propionic Acid), periplasmatic | Ketoprofen (2-(3-Benzoylphenyl)Propionic Acid) [cytosol] -> Ketoprofen (2-(3-Benzoylphenyl)Propionic Acid) [periplasm] | several | - | - | -
Ketoprofen (2-(3-Benzoylphenyl)Propionic Acid) diffusion extracellular to periplasm | Ketoprofen (2-(3-Benzoylphenyl)Propionic Acid) [extracellular space] <-> Ketoprofen (2-(3-Benzoylphenyl)Propionic Acid) [periplasm] | several | - | - | -
potassium diffusion extracellular to periplasm | potassium [extracellular space] <-> potassium [periplasm] | several | - | - | -
potassium transport via uniport reversible (facilitated diffusion), periplasmatic | potassium [periplasm] <-> potassium [cytosol] | several | - | - | -
potassium proton antiporter irreversible, periplasmatic | H+ [periplasm] + potassium [cytosol] -> H+ [cytosol] + potassium [periplasm] | several | - | - | -
D-lactate diffusion extracellular to periplasm | D-lactate [extracellular space] <-> D-lactate [periplasm] | several | - | - | -
D-Lactate Transport via Proton Symport, periplasmatic | H+ [periplasm] + D-lactate [periplasm] <-> H+ [cytosol] + D-lactate [cytosol] | several | - | - | -
L-lactate diffusion extracellular to periplasm | L-lactate [extracellular space] <-> L-lactate [periplasm] | several | - | - | -
L-Lactate Reversible Transport via Proton Symport, periplasmatic | H+ [periplasm] + L-lactate [periplasm] <-> H+ [cytosol] + L-lactate [cytosol] | several | - | - | -
L-leucine diffusion extracellular to periplasm | L-leucine [extracellular space] <-> L-leucine [periplasm] | several | - | - | -
L-leucine reversible transport via proton symport, periplasmatic | H+ [periplasm] + L-leucine [periplasm] <-> H+ [cytosol] + L-leucine [cytosol] | several | - | - | -
Transport of L-Leucine via Sodium Symport, periplasmatic | L-leucine [periplasm] + Sodium [periplasm] -> L-leucine [cytosol] + Sodium [cytosol] | several | - | - | -
beta-glucuronidase reaction product export Losartan-E3174/ losartan-M6, periplasmatic | Losartan-E3174/ losartan-M6 [cytosol] -> Losartan-E3174/ losartan-M6 [periplasm] | several | - | - | -
Losartan-E3174/ losartan-M6 diffusion extracellular to periplasm | Losartan-E3174/ losartan-M6 [extracellular space] <-> Losartan-E3174/ losartan-M6 [periplasm] | several | - | - | -
Losartan-N1-glucuronide diffusion extracellular to periplasm | Losartan-N1-glucuronide [extracellular space] <-> Losartan-N1-glucuronide [periplasm] | several | - | - | -
Glucuronate transport in via proton symport Losartan-N1-glucuronide, periplasmatic | H+ [periplasm] + Losartan-N1-glucuronide [periplasm] -> H+ [cytosol] + Losartan-N1-glucuronide [cytosol] | several | - | - | -
Losartan-M4 (glucuronide derivative) diffusion extracellular to periplasm | Losartan-M4 (glucuronide derivative) [extracellular space] <-> Losartan-M4 (glucuronide derivative) [periplasm] | several | - | - | -
Glucuronate transport in via proton symport Losartan-M4 (glucuronide derivative), periplasmatic | H+ [periplasm] + Losartan-M4 (glucuronide derivative) [periplasm] -> H+ [cytosol] + Losartan-M4 (glucuronide derivative) [cytosol] | several | - | - | -
Losartan-N2-glucuronide / Losartan-M7 diffusion extracellular to periplasm | Losartan-N2-glucuronide / Losartan-M7 [extracellular space] <-> Losartan-N2-glucuronide / Losartan-M7 [periplasm] | several | - | - | -
Glucuronate transport in via proton symport Losartan-N2-glucuronide / Losartan-M7, periplasmatic | H+ [periplasm] + Losartan-N2-glucuronide / Losartan-M7 [periplasm] -> H+ [cytosol] + Losartan-N2-glucuronide / Losartan-M7 [cytosol] | several | - | - | -
beta-glucuronidase reaction product export Losartan, periplasmatic | Losartan [cytosol] -> Losartan [periplasm] | several | - | - | -
Losartan diffusion extracellular to periplasm | Losartan [extracellular space] <-> Losartan [periplasm] | several | - | - | -
Maltohexaose diffusion extracellular to periplasm | Maltohexaose [extracellular space] <-> Maltohexaose [periplasm] | several | - | - | -
maltohexaose transport via ABC system, periplasmatic | ATP [cytosol] + H2O [cytosol] + Maltohexaose [periplasm] -> ADP [cytosol] + H+ [cytosol] + Maltohexaose [cytosol] + phosphate [cytosol] | several | - | - | -
maltotriose diffusion extracellular to periplasm | maltotriose [extracellular space] <-> maltotriose [periplasm] | several | - | - | -
Maltotriose transport via ABC system, periplasmatic | ATP [cytosol] + H2O [cytosol] + maltotriose [periplasm] -> ADP [cytosol] + H+ [cytosol] + maltotriose [cytosol] + phosphate [cytosol] | several | 3.6.3 | - | -
Maltose diffusion extracellular to periplasm | Maltose [extracellular space] <-> Maltose [periplasm] | several | - | - | -
maltose transport via ABC system, periplasmatic | ATP [cytosol] + H2O [cytosol] + Maltose [periplasm] -> ADP [cytosol] + H+ [cytosol] + Maltose [cytosol] + phosphate [cytosol] | several | 3.6.3.19 | - | -
maltose transport via PEP:Pyr PTS, periplasmatic | Maltose [periplasm] + Phosphoenolpyruvate [cytosol] -> Maltose 6-phosphate [cytosol] + Pyruvate [cytosol] | several | - | - | -
(S)-malate(2-) diffusion extracellular to periplasm | L-malate [extracellular space] <-> L-malate [periplasm] | several | - | - | -
Malate transport via proton symport (2 H), periplasmatic | 2 H+ [periplasm] + L-malate [periplasm] -> 2 H+ [cytosol] + L-malate [cytosol] | several | - | - | -
mannotriose (beta-1,4) diffusion extracellular to periplasm | mannotriose (beta-1,4) [extracellular space] <-> mannotriose (beta-1,4) [periplasm] | several | - | - | -
mannotriose transport via ABC transporter, periplasmatic | ATP [cytosol] + H2O [cytosol] + mannotriose (beta-1,4) [periplasm] -> ADP [cytosol] + H+ [cytosol] + mannotriose (beta-1,4) [cytosol] + phosphate [cytosol] | several | - | - | -
D-Mannose diffusion extracellular to periplasm | D-Mannose [extracellular space] <-> D-Mannose [periplasm] | several | - | - | -
D-mannose transport via PEP:Pyr PTS, periplasmatic | D-Mannose [periplasm] + Phosphoenolpyruvate [cytosol] -> D-Mannose 6-phosphate [cytosol] + Pyruvate [cytosol] | several | - | - | -
Midazolam-Glucuronide diffusion extracellular to periplasm | Midazolam-Glucuronide [extracellular space] <-> Midazolam-Glucuronide [periplasm] | several | - | - | -
Glucuronate transport in via proton symport Midazolam-glucuronide, periplasmatic | H+ [periplasm] + Midazolam-Glucuronide [periplasm] -> H+ [cytosol] + Midazolam-Glucuronide [cytosol] | several | - | - | -
Midazolam Glucuronide diffusion extracellular to periplasm | Midazolam Glucuronide [extracellular space] <-> Midazolam Glucuronide [periplasm] | several | - | - | -
Glucuronate transport in via proton symport Midazolam Glucuronide, periplasmatic | H+ [periplasm] + Midazolam Glucuronide [periplasm] -> H+ [cytosol] + Midazolam Glucuronide [cytosol] | several | - | - | -
beta-glucuronidase reaction product export Midazolam, periplasmatic | Midazolam [cytosol] -> Midazolam [periplasm] | several | - | - | -
Midazolam diffusion extracellular to periplasm | Midazolam [extracellular space] <-> Midazolam [periplasm] | several | - | - | -
methanol diffusion extracellular to periplasm | methanol [extracellular space] <-> methanol [periplasm] | several | - | - | -
Methanol Diffusion, periplasmatic | methanol [periplasm] <-> methanol [cytosol] | several | - | - | -
L-methionyl-L-alanine diffusion extracellular to periplasm | L-methionyl-L-alanine [extracellular space] <-> L-methionyl-L-alanine [periplasm] | several | - | - | -
L-methionyl-L-alanine transport via ABC system, periplasmatic | ATP [cytosol] + H2O [cytosol] + L-methionyl-L-alanine [periplasm] -> ADP [cytosol] + H+ [cytosol] + L-methionyl-L-alanine [cytosol] + phosphate [cytosol] | several | - | - | -
L-methionine-R-sulfoxide diffusion extracellular to periplasm | L-methionine-R-sulfoxide [extracellular space] <-> L-methionine-R-sulfoxide [periplasm] | several | - | - | -
L-methionine R-oxide transport via ABC system, periplasmatic | ATP [cytosol] + H2O [cytosol] + L-methionine-R-sulfoxide [periplasm] -> ADP [cytosol] + H+ [cytosol] + L-methionine-R-sulfoxide [cytosol] + phosphate [cytosol] | several | - | - | -
L-Methionine Sulfoxide diffusion extracellular to periplasm | L-Methionine Sulfoxide [extracellular space] <-> L-Methionine Sulfoxide [periplasm] | several | - | - | -
L-methionine S-oxide transport via ABC system, periplasmatic | ATP [cytosol] + H2O [cytosol] + L-Methionine Sulfoxide [periplasm] -> ADP [cytosol] + H+ [cytosol] + L-Methionine Sulfoxide [cytosol] + phosphate [cytosol] | several | - | - | -
D-Methionine diffusion extracellular to periplasm | D-Methionine [extracellular space] <-> D-Methionine [periplasm] | several | - | - | -
D-methionine transport via ABC system, periplasmatic | ATP [cytosol] + H2O [cytosol] + D-Methionine [periplasm] -> ADP [cytosol] + H+ [cytosol] + D-Methionine [cytosol] + phosphate [cytosol] | several | - | - | -
L-methionine diffusion extracellular to periplasm | L-methionine [extracellular space] <-> L-methionine [periplasm] | several | - | - | -
L-methionine transport via ABC system, periplasmatic | ATP [cytosol] + H2O [cytosol] + L-methionine [periplasm] -> ADP [cytosol] + H+ [cytosol] + L-methionine [cytosol] + phosphate [cytosol] | several | - | - | -
magnesium diffusion extracellular to periplasm | magnesium [extracellular space] <-> magnesium [periplasm] | several | - | - | -
magnesium transport via ABC system, periplasmatic | ATP [cytosol] + H2O [cytosol] + magnesium [periplasm] -> ADP [cytosol] + H+ [cytosol] + magnesium [cytosol] + phosphate [cytosol] | several | - | - | -
magnesium transport in/out via permease (no H+), periplasmatic | magnesium [cytosol] <-> magnesium [periplasm] | several | - | - | -
Misonidazole Glucuronide diffusion extracellular to periplasm | Misonidazole Glucuronide [extracellular space] <-> Misonidazole Glucuronide [periplasm] | several | - | - | -
Glucuronate transport in via proton symport Misonidazole Glucuronide, periplasmatic | H+ [periplasm] + Misonidazole Glucuronide [periplasm] -> H+ [cytosol] + Misonidazole Glucuronide [cytosol] | several | - | - | -
beta-glucuronidase reaction product export Misonidazole, periplasmatic | Misonidazole [cytosol] -> Misonidazole [periplasm] | several | - | - | -
Misonidazole diffusion extracellular to periplasm | Misonidazole [extracellular space] <-> Misonidazole [periplasm] | several | - | - | -
Menaquinone Secretion/ Uptake (Menaquinone 8), periplasmatic | Menaquinone 8 [cytosol] <-> Menaquinone 8 [periplasm] | several | - | - | -
Menaquinone 8 diffusion extracellular to periplasm | Menaquinone 8 [extracellular space] <-> Menaquinone 8 [periplasm] | several | - | - | -
Mn2+ diffusion extracellular to periplasm | Mn2+ [extracellular space] <-> Mn2+ [periplasm] | several | - | - | -
manganese transport in via proton symport, periplasmatic | H+ [periplasm] + Mn2+ [periplasm] -> H+ [cytosol] + Mn2+ [cytosol] | several | - | - | -
D-Mannitol diffusion extracellular to periplasm | D-Mannitol [extracellular space] <-> D-Mannitol [periplasm] | several | - | - | -
mannitol transport via PEP:Pyr PTS, periplasmatic | D-Mannitol [periplasm] + Phosphoenolpyruvate [cytosol] -> D-Mannitol 1-phosphate [cytosol] + Pyruvate [cytosol] | several | - | - | -
Morphine 3-Glucuronide diffusion extracellular to periplasm | Morphine 3-Glucuronide [extracellular space] <-> Morphine 3-Glucuronide [periplasm] | several | - | - | -
Glucuronate transport in via proton symport Morphine 3-Glucuronide, periplasmatic | H+ [periplasm] + Morphine 3-Glucuronide [periplasm] -> H+ [cytosol] + Morphine 3-Glucuronide [cytosol] | several | - | - | -
Morphine 6-Glucuronide diffusion extracellular to periplasm | Morphine 6-Glucuronide [extracellular space] <-> Morphine 6-Glucuronide [periplasm] | several | - | - | -
Glucuronate transport in via proton symport Morphine 6-Glucuronide, periplasmatic | H+ [periplasm] + Morphine 6-Glucuronide [periplasm] -> H+ [cytosol] + Morphine 6-Glucuronide [cytosol] | several | - | - | -
beta-glucuronidase reaction product export Morphine, periplasmatic | Morphine [cytosol] -> Morphine [periplasm] | several | - | - | -
Morphine diffusion extracellular to periplasm | Morphine [extracellular space] <-> Morphine [periplasm] | several | - | - | -
Metronidazole Beta-D-Glucuronide diffusion extracellular to periplasm | Metronidazole Beta-D-Glucuronide [extracellular space] <-> Metronidazole Beta-D-Glucuronide [periplasm] | several | - | - | -
Glucuronate transport in via proton symport Metronidazole Beta-D-Glucuronide, periplasmatic | H+ [periplasm] + Metronidazole Beta-D-Glucuronide [periplasm] -> H+ [cytosol] + Metronidazole Beta-D-Glucuronide [cytosol] | several | - | - | -
beta-glucuronidase reaction product export Metronidazole, periplasmatic | Metronidazole [cytosol] -> Metronidazole [periplasm] | several | - | - | -
Metronidazole diffusion extracellular to periplasm | Metronidazole [extracellular space] <-> Metronidazole [periplasm] | several | - | - | -
Sodium diffusion extracellular to periplasm | Sodium [extracellular space] <-> Sodium [periplasm] | several | - | - | -
Sodium Proton Antiporter (H:Na Is 1:1), periplasmatic | H+ [periplasm] + Sodium [cytosol] <-> H+ [cytosol] + Sodium [periplasm] | several | - | - | -
Nitrosochloramphenicol diffusion extracellular to periplasm | Nitrosochloramphenicol [extracellular space] <-> Nitrosochloramphenicol [periplasm] | several | - | - | -
Nitrosochloramphenicol transport, reversible, hypothetical reaction, periplasmatic | Nitrosochloramphenicol [periplasm] <-> Nitrosochloramphenicol [cytosol] | several | - | - | -
Transport of Ammonium ion, periplasmatic | Ammonium [periplasm] <-> Ammonium [cytosol] | several | - | - | -
Ammonium diffusion extracellular to periplasm | Ammonium [extracellular space] <-> Ammonium [periplasm] | several | - | - | -
nickel diffusion extracellular to periplasm | nickel [extracellular space] <-> nickel [periplasm] | several | - | - | -
nickel transport via ABC system, periplasmatic | ATP [cytosol] + H2O [cytosol] + nickel [periplasm] -> ADP [cytosol] + H+ [cytosol] + nickel [cytosol] + phosphate [cytosol] | several | - | - | -
NMN diffusion extracellular to periplasm | NMN [extracellular space] <-> NMN [periplasm] | several | - | - | -
NMN permease, periplasmatic | NMN [periplasm] -> NMN [cytosol] | several | - | - | -
Nitrite diffusion extracellular to periplasm | Nitrite [extracellular space] <-> Nitrite [periplasm] | several | - | - | -
nitrite transport in via proton symport, irreversible, periplasmatic | H+ [periplasm] + Nitrite [periplasm] -> H+ [cytosol] + Nitrite [cytosol] | several | - | - | -
nitrate transport in via nitrite antiport, periplasmatic | Nitrite [cytosol] + Nitrate [periplasm] -> Nitrite [periplasm] + Nitrate [cytosol] | several | - | - | -
Nitrate diffusion extracellular to periplasm | Nitrate [extracellular space] <-> Nitrate [periplasm] | several | - | - | -
nitrate transport in via proton symport, periplasmatic | H+ [periplasm] + Nitrate [periplasm] -> H+ [cytosol] + Nitrate [cytosol] | several | - | - | -
Nisoldipine (M5) Glucuronide diffusion extracellular to periplasm | Nisoldipine (M5) Glucuronide [extracellular space] <-> Nisoldipine (M5) Glucuronide [periplasm] | several | - | - | -
Glucuronate transport in via proton symport Nisoldipine (M5) Glucuronide, periplasmatic | H+ [periplasm] + Nisoldipine (M5) Glucuronide [periplasm] -> H+ [cytosol] + Nisoldipine (M5) Glucuronide [cytosol] | several | - | - | -
beta-glucuronidase reaction product export Nisoldipine (M5), periplasmatic | Nisoldipine (M5) [cytosol] -> Nisoldipine (M5) [periplasm] | several | - | - | -
Nisoldipine (M5) diffusion extracellular to periplasm | Nisoldipine (M5) [extracellular space] <-> Nisoldipine (M5) [periplasm] | several | - | - | -
Norverapamil Glucuronide diffusion extracellular to periplasm | Norverapamil Glucuronide [extracellular space] <-> Norverapamil Glucuronide [periplasm] | several | - | - | -
Glucuronate transport in via proton symport Norverapamil Glucuronide, periplasmatic | H+ [periplasm] + Norverapamil Glucuronide [periplasm] -> H+ [cytosol] + Norverapamil Glucuronide [cytosol] | several | - | - | -
Norverapamil diffusion extracellular to periplasm | Norverapamil [extracellular space] <-> Norverapamil [periplasm] | several | - | - | -
Nitrazepam, Benzalin, Neozepam diffusion extracellular to periplasm | Nitrazepam, Benzalin, Neozepam [extracellular space] <-> Nitrazepam, Benzalin, Neozepam [periplasm] | several | - | - | -
Nitrazepam transport, reversible, hypothetical reaction, periplasmatic | Nitrazepam, Benzalin, Neozepam [periplasm] <-> Nitrazepam, Benzalin, Neozepam [cytosol] | several | - | - | -
N-Hydroxylated Phenacetin Glucuronide diffusion extracellular to periplasm | N-Hydroxylated Phenacetin Glucuronide [extracellular space] <-> N-Hydroxylated Phenacetin Glucuronide [periplasm] | several | - | - | -
Glucuronate transport in via proton symport N-Hydroxylated Phenacetin Glucuronide, periplasmatic | N-Hydroxylated Phenacetin Glucuronide [periplasm] + H+ [periplasm] -> N-Hydroxylated Phenacetin Glucuronide [cytosol] + H+ [cytosol] | several | - | - | -
beta-glucuronidase reaction product export N-Hydroxylated Phenacetin, periplasmatic | N-Hydroxylated Phenacetin [cytosol] -> N-Hydroxylated Phenacetin [periplasm] | several | - | - | -
N-Hydroxylated Phenacetin diffusion extracellular to periplasm | N-Hydroxylated Phenacetin [extracellular space] <-> N-Hydroxylated Phenacetin [periplasm] | several | - | - | -
O2 transport in via diffusion, periplasmatic | O2 [periplasm] -> O2 [cytosol] | several | - | - | -
O2 diffusion extracellular to periplasm | O2 [extracellular space] <-> O2 [periplasm] | several | - | - | -
octadecanoate (n-C18:0) diffusion extracellular to periplasm | octadecanoate (n-C18:0) [extracellular space] <-> octadecanoate (n-C18:0) [periplasm] | several | - | - | -
Octadecanoate transport via proton symport, periplasmatic | H+ [periplasm] + octadecanoate (n-C18:0) [periplasm] -> H+ [cytosol] + octadecanoate (n-C18:0) [cytosol] | several | - | - | -
O-Desmethylepigalantamine Glucuronide diffusion extracellular to periplasm | O-Desmethylepigalantamine Glucuronide [extracellular space] <-> O-Desmethylepigalantamine Glucuronide [periplasm] | several | - | - | -
Glucuronate transport in via proton symport O-Desmethylepigalantamine Glucuronide, periplasmatic | H+ [periplasm] + O-Desmethylepigalantamine Glucuronide [periplasm] -> H+ [cytosol] + O-Desmethylepigalantamine Glucuronide [cytosol] | several | - | - | -
beta-glucuronidase reaction product export O-Desmethylepigalantamine, periplasmatic | O-Desmethylepigalantamine [cytosol] -> O-Desmethylepigalantamine [periplasm] | several | - | - | -
O-Desmethylepigalantamine diffusion extracellular to periplasm | O-Desmethylepigalantamine [extracellular space] <-> O-Desmethylepigalantamine [periplasm] | several | - | - | -
O-Desmethylgalantamine Glucuronide diffusion extracellular to periplasm | O-Desmethylgalantamine Glucuronide [extracellular space] <-> O-Desmethylgalantamine Glucuronide [periplasm] | several | - | - | -
Glucuronate transport in via proton symport O-Desmethylgalantamine Glucuronide, periplasmatic | H+ [periplasm] + O-Desmethylgalantamine Glucuronide [periplasm] -> H+ [cytosol] + O-Desmethylgalantamine Glucuronide [cytosol] | several | - | - | -
beta-glucuronidase reaction product export O-Desmethylgalantamine, periplasmatic | O-Desmethylgalantamine [cytosol] -> O-Desmethylgalantamine [periplasm] | several | - | - | -
O-Desmethylgalantamine diffusion extracellular to periplasm | O-Desmethylgalantamine [extracellular space] <-> O-Desmethylgalantamine [periplasm] | several | - | - | -
Etravarine Monohydroxylated Glucuronide (M7) diffusion extracellular to periplasm | Etravarine Monohydroxylated Glucuronide (M7) [extracellular space] <-> Etravarine Monohydroxylated Glucuronide (M7) [periplasm] | several | - | - | -
Glucuronate transport in via proton symport Etravarine Monohydroxylated Glucuronide (M7), periplasmatic | H+ [periplasm] + Etravarine Monohydroxylated Glucuronide (M7) [periplasm] -> H+ [cytosol] + Etravarine Monohydroxylated Glucuronide (M7) [cytosol] | several | - | - | -
beta-glucuronidase reaction product export Etravarine Monohydroxylated (M1  M2  M3), periplasmatic | Etravarine Monohydroxylated (M1, M2, M3) [cytosol] -> Etravarine Monohydroxylated (M1, M2, M3) [periplasm] | several | - | - | -
Etravarine Monohydroxylated (M1, M2, M3) diffusion extracellular to periplasm | Etravarine Monohydroxylated (M1, M2, M3) [extracellular space] <-> Etravarine Monohydroxylated (M1, M2, M3) [periplasm] | several | - | - | -
Phenobarbital O-Glucuronide diffusion extracellular to periplasm | Phenobarbital O-Glucuronide [extracellular space] <-> Phenobarbital O-Glucuronide [periplasm] | several | - | - | -
Glucuronate transport in via proton symport Phenobarbital O-Glucuronide, periplasmatic | H+ [periplasm] + Phenobarbital O-Glucuronide [periplasm] -> H+ [cytosol] + Phenobarbital O-Glucuronide [cytosol] | several | - | - | -
beta-glucuronidase reaction product export P-Hydroxyphenobarbital, periplasmatic | P-Hydroxyphenobarbital [cytosol] -> P-Hydroxyphenobarbital [periplasm] | several | - | - | -
P-Hydroxyphenobarbital diffusion extracellular to periplasm | P-Hydroxyphenobarbital [extracellular space] <-> P-Hydroxyphenobarbital [periplasm] | several | - | - | -
Lead diffusion extracellular to periplasm | Lead [extracellular space] <-> Lead [periplasm] | several | - | - | -
Lead (Pb+2) ABC transporter, periplasmatic | ATP [cytosol] + H2O [cytosol] + Lead [cytosol] -> ADP [cytosol] + H+ [cytosol] + Lead [periplasm] + phosphate [cytosol] | several | - | - | -
p-Cresol diffusion extracellular to periplasm | p-Cresol [extracellular space] <-> p-Cresol [periplasm] | several | - | - | -
p-cresol transport via proton symport, periplasmatic | H+ [periplasm] + p-Cresol [periplasm] <-> H+ [cytosol] + p-Cresol [cytosol] | several | - | - | -
Protoheme diffusion extracellular to periplasm | Protoheme [extracellular space] <-> Protoheme [periplasm] | several | - | - | -
Heme transport via ABC system, periplasmatic | ATP [cytosol] + H2O [cytosol] + Protoheme [periplasm] -> ADP [cytosol] + H+ [cytosol] + Protoheme [cytosol] + phosphate [cytosol] | several | - | - | -
L-phenylalanine diffusion extracellular to periplasm | L-phenylalanine [extracellular space] <-> L-phenylalanine [periplasm] | several | - | - | -
L-phenylalanine reversible transport via proton symport, periplasmatic | H+ [periplasm] + L-phenylalanine [periplasm] <-> H+ [cytosol] + L-phenylalanine [cytosol] | several | - | - | -
3-(3-Hydroxyphenyl)Propionate Glucuronide diffusion extracellular to periplasm | 3-(3-Hydroxyphenyl)Propionate Glucuronide [extracellular space] <-> 3-(3-Hydroxyphenyl)Propionate Glucuronide [periplasm] | several | - | - | -
Glucuronate transport in via proton symport 3-(3-Hydroxyphenyl)Propionate Glucuronide, periplasmatic | H+ [periplasm] + 3-(3-Hydroxyphenyl)Propionate Glucuronide [periplasm] -> H+ [cytosol] + 3-(3-Hydroxyphenyl)Propionate Glucuronide [cytosol] | several | - | - | -
beta-glucuronidase reaction product export 3-(3-hydroxyphenyl)propionate, periplasmatic | p-hydroxyphenylpropionic acid [cytosol] -> p-hydroxyphenylpropionic acid [periplasm] | several | - | - | -
p-hydroxyphenylpropionic acid diffusion extracellular to periplasm | p-hydroxyphenylpropionic acid [extracellular space] <-> p-hydroxyphenylpropionic acid [periplasm] | several | - | - | -
Phenacetin Glucuronide diffusion extracellular to periplasm | Phenacetin Glucuronide [extracellular space] <-> Phenacetin Glucuronide [periplasm] | several | - | - | -
Glucuronate transport in via proton symport Phenacetin Glucuronide, periplasmatic | H+ [periplasm] + Phenacetin Glucuronide [periplasm] -> H+ [cytosol] + Phenacetin Glucuronide [cytosol] | several | - | - | -
Pimelate diffusion extracellular to periplasm | Pimelate [extracellular space] <-> Pimelate [periplasm] | several | - | - | -
pimelate transport via diffusion, reversible, periplasmatic | Pimelate [periplasm] <-> Pimelate [cytosol] | several | - | - | -
phosphate transport via ABC system, periplasmatic | ATP [cytosol] + H2O [cytosol] + phosphate [periplasm] -> ADP [cytosol] + H+ [cytosol] + 2 phosphate [cytosol] | several | - | - | -
Transport of Orthophosphate, periplasmatic | H+ [periplasm] + phosphate [periplasm] <-> H+ [cytosol] + phosphate [cytosol] | several | - | - | -
hydrogenphosphate diffusion extracellular to periplasm | phosphate [extracellular space] <-> phosphate [periplasm] | several | - | - | -
(R)-Pantothenate diffusion extracellular to periplasm | (R)-Pantothenate [extracellular space] <-> (R)-Pantothenate [periplasm] | several | - | - | -
Pantothenate sodium symporter, periplasmatic | Sodium [periplasm] + (R)-Pantothenate [periplasm] -> Sodium [cytosol] + (R)-Pantothenate [cytosol] | several | - | - | -
Diphosphate exporter, periplasmatic | Diphosphate [cytosol] -> Diphosphate [periplasm] | several | - | - | -
Diphosphate diffusion extracellular to periplasm | Diphosphate [extracellular space] <-> Diphosphate [periplasm] | several | - | - | -
Phenylpropanoate diffusion extracellular to periplasm | Phenylpropanoate [extracellular space] <-> Phenylpropanoate [periplasm] | several | - | - | -
3-phenylpropionate transport via proton symport, reversible, periplasmatic | H+ [periplasm] + Phenylpropanoate [periplasm] <-> H+ [cytosol] + Phenylpropanoate [cytosol] | several | - | - | -
Probenecid Acyl Beta-D-Glucuronide diffusion extracellular to periplasm | Probenecid Acyl Beta-D-Glucuronide [extracellular space] <-> Probenecid Acyl Beta-D-Glucuronide [periplasm] | several | - | - | -
Glucuronate transport in via proton symport Probenecid Acyl Beta-D-Glucuronide, periplasmatic | H+ [periplasm] + Probenecid Acyl Beta-D-Glucuronide [periplasm] -> H+ [cytosol] + Probenecid Acyl Beta-D-Glucuronide [cytosol] | several | - | - | -
beta-glucuronidase reaction product export Probenecid, periplasmatic | Probenecid [cytosol] -> Probenecid [periplasm] | several | - | - | -
Probenecid diffusion extracellular to periplasm | Probenecid [extracellular space] <-> Probenecid [periplasm] | several | - | - | -
Prontosil Glucuronide diffusion extracellular to periplasm | Prontosil Glucuronide [extracellular space] <-> Prontosil Glucuronide [periplasm] | several | - | - | -
Glucuronate transport in via proton symport Prontosil Glucuronide, periplasmatic | H+ [periplasm] + Prontosil Glucuronide [periplasm] -> H+ [cytosol] + Prontosil Glucuronide [cytosol] | several | - | - | -
beta-glucuronidase reaction product export Prontosil, periplasmatic | Prontosil [cytosol] -> Prontosil [periplasm] | several | - | - | -
Prontosil diffusion extracellular to periplasm | Prontosil [extracellular space] <-> Prontosil [periplasm] | several | - | - | -
Propranolol Glucuronide diffusion extracellular to periplasm | Propranolol Glucuronide [extracellular space] <-> Propranolol Glucuronide [periplasm] | several | - | - | -
Glucuronate transport in via proton symport Propranolol Glucuronide, periplasmatic | H+ [periplasm] + Propranolol Glucuronide [periplasm] -> H+ [cytosol] + Propranolol Glucuronide [cytosol] | several | - | - | -
beta-glucuronidase reaction product export Propranolol, periplasmatic | Propranolol [cytosol] -> Propranolol [periplasm] | several | - | - | -
Propranolol diffusion extracellular to periplasm | Propranolol [extracellular space] <-> Propranolol [periplasm] | several | - | - | -
L-proline diffusion extracellular to periplasm | L-proline [extracellular space] <-> L-proline [periplasm] | several | - | - | -
Transport of Proline via Pat4, periplasmatic | L-proline [periplasm] <-> L-proline [cytosol] | several | - | - | -
L proline transport in via proton symport, periplasmatic | H+ [periplasm] + L-proline [periplasm] -> H+ [cytosol] + L-proline [cytosol] | several | - | - | -
Na+/Proline-L Symporter, periplasmatic | Sodium [periplasm] + L-proline [periplasm] -> Sodium [cytosol] + L-proline [cytosol] | several | - | - | -
Paroxetine Mii Glucuronide diffusion extracellular to periplasm | Paroxetine Mii Glucuronide [extracellular space] <-> Paroxetine Mii Glucuronide [periplasm] | several | - | - | -
Glucuronate transport in via proton symport Paroxetine Mii Glucuronide, periplasmatic | H+ [periplasm] + Paroxetine Mii Glucuronide [periplasm] -> H+ [cytosol] + Paroxetine Mii Glucuronide [cytosol] | several | - | - | -
beta-glucuronidase reaction product export Paroxetine Mii, periplasmatic | Paroxetine Mii [cytosol] -> Paroxetine Mii [periplasm] | several | - | - | -
Paroxetine Mii diffusion extracellular to periplasm | Paroxetine Mii [extracellular space] <-> Paroxetine Mii [periplasm] | several | - | - | -
Paroxetine Mi Glucuronide diffusion extracellular to periplasm | Paroxetine Mi Glucuronide [extracellular space] <-> Paroxetine Mi Glucuronide [periplasm] | several | - | - | -
Glucuronate transport in via proton symport Paroxetine Mi Glucuronide, periplasmatic | H+ [periplasm] + Paroxetine Mi Glucuronide [periplasm] -> H+ [cytosol] + Paroxetine Mi Glucuronide [cytosol] | several | - | - | -
beta-glucuronidase reaction product export Paroxetine Mi, periplasmatic | Paroxetine Mi [cytosol] -> Paroxetine Mi [periplasm] | several | - | - | -
Paroxetine Mi diffusion extracellular to periplasm | Paroxetine Mi [extracellular space] <-> Paroxetine Mi [periplasm] | several | - | - | -
Putrescine diffusion extracellular to periplasm | Putrescine [extracellular space] <-> Putrescine [periplasm] | several | - | - | -
Putrescine-ABC transport, periplasmatic | ATP [cytosol] + H2O [cytosol] + Putrescine [periplasm] -> ADP [cytosol] + H+ [cytosol] + phosphate [cytosol] + Putrescine [cytosol] | several | 3.6.3.31 | - | -
putrescine transport in via proton symport, periplasmatic | H+ [periplasm] + Putrescine [periplasm] -> H+ [cytosol] + Putrescine [cytosol] | several | - | - | -
pitavastatin-glucuronide diffusion extracellular to periplasm | pitavastatin-glucuronide [extracellular space] <-> pitavastatin-glucuronide [periplasm] | several | - | - | -
Glucuronate transport in via proton symport pitavastatin-glucuronide, periplasmatic | H+ [periplasm] + pitavastatin-glucuronide [periplasm] -> H+ [cytosol] + pitavastatin-glucuronide [cytosol] | several | - | - | -
beta-glucuronidase reaction product export pitavastatin, periplasmatic | pitavastatin [cytosol] -> pitavastatin [periplasm] | several | - | - | -
pitavastatin diffusion extracellular to periplasm | pitavastatin [extracellular space] <-> pitavastatin [periplasm] | several | - | - | -
pravastatin glucuronide diffusion extracellular to periplasm | pravastatin glucuronide [extracellular space] <-> pravastatin glucuronide [periplasm] | several | - | - | -
Glucuronate transport in via proton symport pravastatin glucuronide, periplasmatic | H+ [periplasm] + pravastatin glucuronide [periplasm] -> H+ [cytosol] + pravastatin glucuronide [cytosol] | several | - | - | -
beta-glucuronidase reaction product export pravastatin, periplasmatic | pravastatin [cytosol] -> pravastatin [periplasm] | several | - | - | -
pravastatin diffusion extracellular to periplasm | pravastatin [extracellular space] <-> pravastatin [periplasm] | several | - | - | -
Lactam N-Glucuronide Of R406 diffusion extracellular to periplasm | Lactam N-Glucuronide Of R406 [extracellular space] <-> Lactam N-Glucuronide Of R406 [periplasm] | several | - | - | -
Glucuronate transport in via proton symport Lactam N-Glucuronide Of R406, periplasmatic | H+ [periplasm] + Lactam N-Glucuronide Of R406 [periplasm] -> H+ [cytosol] + Lactam N-Glucuronide Of R406 [cytosol] | several | - | - | -
beta-glucuronidase reaction product export R406, periplasmatic | R406 [cytosol] -> R406 [periplasm] | several | - | - | -
R406 diffusion extracellular to periplasm | R406 [extracellular space] <-> R406 [periplasm] | several | - | - | -
Glucuronide R529 diffusion extracellular to periplasm | Glucuronide R529 [extracellular space] <-> Glucuronide R529 [periplasm] | several | - | - | -
Glucuronate transport in via proton symport Glucuronide R529, periplasmatic | H+ [periplasm] + Glucuronide R529 [periplasm] -> H+ [cytosol] + Glucuronide R529 [cytosol] | several | - | - | -
beta-glucuronidase reaction product export R529, periplasmatic | R529 [cytosol] -> R529 [periplasm] | several | - | - | -
R529 diffusion extracellular to periplasm | R529 [extracellular space] <-> R529 [periplasm] | several | - | - | -
R788 (Fostamatinib) diffusion extracellular to periplasm | R788 (Fostamatinib) [extracellular space] <-> R788 (Fostamatinib) [periplasm] | several | - | - | -
regorafenib-N-?î?Ö-glucuronide diffusion extracellular to periplasm | regorafenib-N-ß-glucuronide [extracellular space] <-> regorafenib-N-ß-glucuronide [periplasm] | several | - | - | -
Glucuronate transport in via proton symport regorafenib-glucuronide, periplasmatic | H+ [periplasm] + regorafenib-N-ß-glucuronide [periplasm] -> H+ [cytosol] + regorafenib-N-ß-glucuronide [cytosol] | several | - | - | -
beta-glucuronidase reaction product export regorafenib, periplasmatic | Regorafenib [cytosol] -> Regorafenib [periplasm] | several | - | - | -
Regorafenib diffusion extracellular to periplasm | Regorafenib [extracellular space] <-> Regorafenib [periplasm] | several | - | - | -
Repaglinide Acyl-Beta-D-Glucuronide diffusion extracellular to periplasm | Repaglinide Acyl-Beta-D-Glucuronide [extracellular space] <-> Repaglinide Acyl-Beta-D-Glucuronide [periplasm] | several | - | - | -
Glucuronate transport in via proton symport Repaglinide Acyl-Beta-D-Glucuronide, periplasmatic | H+ [periplasm] + Repaglinide Acyl-Beta-D-Glucuronide [periplasm] -> H+ [cytosol] + Repaglinide Acyl-Beta-D-Glucuronide [cytosol] | several | - | - | -
beta-glucuronidase reaction product export Repaglinide, periplasmatic | Repaglinide [cytosol] -> Repaglinide [periplasm] | several | - | - | -
Repaglinide diffusion extracellular to periplasm | Repaglinide [extracellular space] <-> Repaglinide [periplasm] | several | - | - | -
D-ribose diffusion extracellular to periplasm | D-ribose [extracellular space] <-> D-ribose [periplasm] | several | - | - | -
D-ribose transport via ABC system, periplasmatic | ATP [cytosol] + H2O [cytosol] + D-ribose [periplasm] -> ADP [cytosol] + H+ [cytosol] + phosphate [cytosol] + D-ribose [cytosol] | several | 3.6.3.17 | - | -
D-ribose transport out via ABC system, periplasmatic | ATP [cytosol] + H2O [cytosol] + D-ribose [cytosol] -> ADP [cytosol] + H+ [cytosol] + phosphate [cytosol] + D-ribose [periplasm] | several | - | - | -
SKF 104557 Carbamyl Glucuronide diffusion extracellular to periplasm | SKF 104557 Carbamyl Glucuronide [extracellular space] <-> SKF 104557 Carbamyl Glucuronide [periplasm] | several | - | - | -
Glucuronate transport in via proton symport SKF 104557 Carbamyl Glucuronide, periplasmatic | H+ [periplasm] + SKF 104557 Carbamyl Glucuronide [periplasm] -> H+ [cytosol] + SKF 104557 Carbamyl Glucuronide [cytosol] | several | - | - | -
beta-glucuronidase reaction product export SKF 104557  (N-Despropyl Ropinirole), periplasmatic | SKF 104557 (N-Despropyl Ropinirole) [cytosol] -> SKF 104557 (N-Despropyl Ropinirole) [periplasm] | several | - | - | -
SKF 104557  (N-Despropyl Ropinirole) diffusion extracellular to periplasm | SKF 104557 (N-Despropyl Ropinirole) [extracellular space] <-> SKF 104557 (N-Despropyl Ropinirole) [periplasm] | several | - | - | -
SKF 96990 Glucuronide diffusion extracellular to periplasm | SKF 96990 Glucuronide [extracellular space] <-> SKF 96990 Glucuronide [periplasm] | several | - | - | -
Glucuronate transport in via proton symport SKF 96990 Glucuronide, periplasmatic | H+ [periplasm] + SKF 96990 Glucuronide [periplasm] -> H+ [cytosol] + SKF 96990 Glucuronide [cytosol] | several | - | - | -
beta-glucuronidase reaction product export SKF 96990, periplasmatic | SKF 96990 [cytosol] -> SKF 96990 [periplasm] | several | - | - | -
SKF 96990 diffusion extracellular to periplasm | SKF 96990 [extracellular space] <-> SKF 96990 [periplasm] | several | - | - | -